Carbohydrate-active enzymes of one genome, by CAZy family (locus or protein name [GenBank protein]).
Glycoside Hydrolases (GH) in 14 proteins; GlycosylTransferases (GT) in 19 proteins; Carbohydrate Esterases (CE) in 4 proteins; Carbohydrate-Binding Modules (CBM) in 10 proteins

GH3 (1): K234311028_20730 [BDR81827.1]
GH23 (2): K234311028_23070 [BDR82061.1]; K234311028_20620 [BDR81816.1]
GH73 (5): K234311028_10410 [BDR80795.1]; K234311028_02770 [BDR80031.1]; K234311028_09510 [BDR80705.1]; K234311028_12470 [BDR81001.1]; K234311028_00660 [BDR79820.1]
GH113 (1): K234311028_06550 [BDR80409.1]
GH190 (1): K234311028_22520 [BDR82006.1]
GHnc (1): K234311028_12170 [BDR80971.1]
GT2 (4): K234311028_21680 [BDR81922.1]; K234311028_09620 [BDR80716.1]; K234311028_06530 [BDR80407.1]; K234311028_11750 [BDR80929.1]
GT4 (5): K234311028_21720 [BDR81926.1]; K234311028_01000 [BDR79854.1]; K234311028_01040 [BDR79858.1]; K234311028_21760 [BDR81930.1]; K234311028_21660 [BDR81920.1]
GT26 (1): K234311028_21620 (TagA) [BDR81916.1]
GT28 (2): K234311028_01250 [BDR79879.1]; K234311028_17010 (MurG) [BDR81455.1]
GT51 (1): K234311028_21520 (PbpA) [BDR81906.1]
GT84+GH189+GH94 (1): K234311028_23710 [BDR82125.1]
GT119 (3): K234311028_20300 (MrdB) [BDR81784.1]; K234311028_24180 [BDR82172.1]; K234311028_15850 (FtsW) [BDR81339.1]
GT121 (1): K234311028_21670 (WzY) [BDR81921.1]
GTnc (1): K234311028_16640 [BDR81418.1]
CE4 (4): K234311028_03650 [BDR80119.1]; K234311028_21610 (PdaA) [BDR81915.1]; K234311028_05730 [BDR80327.1]; K234311028_22060 [BDR81960.1]
CBM48 (1): K234311028_14860 [BDR81240.1]
CBM50 (6): K234311028_12620 [BDR81016.1]; K234311028_19550 [BDR81709.1]; K234311028_22600 [BDR82014.1]; K234311028_19520 (CpdC) [BDR81706.1]; K234311028_01160 [BDR79870.1]; K234311028_04190 [BDR80173.1]
CBM50+CBM50+GH18 (1): K234311028_10190 [BDR80773.1]
CBM54 (2): K234311028_03470 [BDR80101.1]; K234311028_03460 [BDR80100.1]

Name of this entry: Clostridium tetani KHSU-234311-028.